Organism: Erigeron canadensis
Source: MapMan bin assignment (PLAZA 5.0)

Genes assigned to this bin (3):
- ECA232G3681
- ECA233G2863
- ECA248G3688

MapMan bin: Enzyme classification > EC_4 lyases > EC_4.4 carbon-sulfur lyase
Identifier: 50.4.4
Parent bin: Enzyme classification > EC_4 lyases
